A KEGG organism pathway
Organism: Terrisporobacter vanillatitrophus (Prokaryotes > Bacteria > Clostridia > Terrisporobacter)
Derived from the reference map by orthology, which does not show that the pathway is active here.
Only part of this genome's gene assignments is listed here.

## Reaction sequence 1
1) Acetyl-CoA <=> Acetyl phosphate. Acetyl-CoA + Orthophosphate <=> CoA + Acetyl phosphate (R00230, EC 2.3.1.8). Catalysed by putative phosphotransacetylase: pduL_1 (TVTCOM_08550), pduL_2 (TVTCOM_10900).
2) Acetyl phosphate <=> Acetate. ATP + Acetate <=> ADP + Acetyl phosphate (R00315, EC 2.7.2.1). Catalysed by acetate kinase: ackA (TVTCOM_28830).

## Further reactions
- Pyruvate <=> Acetyl-CoA. 2 Reduced ferredoxin + Acetyl-CoA + CO2 + 2 H+ <=> 2 Oxidized ferredoxin + Pyruvate + CoA (R01196, EC 1.2.7.1, 1.2.7.11). Catalysed by pyruvate ferredoxin oxidoreductase beta subunit: porB (TVTCOM_25810); 2-oxoglutarate/2-oxoacid ferredoxin oxidoreductase subunit alpha: korA (TVTCOM_37880); 2-oxoglutarate/2-oxoacid ferredoxin oxidoreductase subunit beta: korB (TVTCOM_37870).
- [Dihydrolipoyllysine-residue acetyltransferase] S-acetyldihydrolipoyllysine <=> Acetyl-CoA + Enzyme N6-(dihydrolipoyl)lysine. Acetyl-CoA + Enzyme N6-(dihydrolipoyl)lysine <=> CoA + [Dihydrolipoyllysine-residue acetyltransferase] S-acetyldihydrolipoyllysine (R02569, EC 2.3.1.12). Catalysed by pyruvate dehydrogenase E2 component (dihydrolipoyllysine-residue acetyltransferase): pdhC (TVTCOM_18820).
- Enzyme N6-(dihydrolipoyl)lysine <=> Enzyme N6-(lipoyl)lysine. Enzyme N6-(dihydrolipoyl)lysine + NAD+ <=> Enzyme N6-(lipoyl)lysine + NADH + H+ (R07618, EC 1.8.1.4). Catalysed by dihydrolipoyl dehydrogenase: lpdA (TVTCOM_36130).
- Pyruvate <=> Phosphoenolpyruvate. ATP + Pyruvate + Orthophosphate <=> AMP + Phosphoenolpyruvate + Diphosphate (R00206, EC 2.7.9.1). Catalysed by pyruvate, orthophosphate dikinase: ppdK (TVTCOM_31310).
- Phosphoenolpyruvate => Pyruvate. ATP + Pyruvate <=> ADP + Phosphoenolpyruvate (R00200, EC 2.7.1.40). Catalysed by pyruvate kinase: pyk_1 (TVTCOM_03150), pyk_2 (TVTCOM_04670).
- Acetyl-CoA + Formate <=> Pyruvate. Acetyl-CoA + Formate <=> CoA + Pyruvate (R00212, EC 2.3.1.54). Catalysed by formate C-acetyltransferase: pflB_1 (TVTCOM_14330), pflB_2 (TVTCOM_35900).
- Acetyl-CoA => (R)-2-Hydroxybutane-1,2,4-tricarboxylate. Acetyl-CoA + H2O + 2-Oxoglutarate <=> (R)-2-Hydroxybutane-1,2,4-tricarboxylate + CoA (R00271, EC 2.3.3.14). Catalysed by homocitrate synthase NifV: frbC (TVTCOM_20260).
- Pyruvate => Oxaloacetate. ATP + Pyruvate + HCO3- <=> ADP + Orthophosphate + Oxaloacetate (R00344, EC 6.4.1.1). Catalysed by pyruvate carboxylase: pycA (TVTCOM_00860).
- Acetyl-CoA => Malonyl-CoA. ATP + Acetyl-CoA + HCO3- <=> ADP + Orthophosphate + Malonyl-CoA (R00742, EC 6.4.1.2). Catalysed by acetyl-CoA carboxylase, biotin carboxylase subunit: accC_1 (TVTCOM_05550), accC_2 (TVTCOM_29850); acetyl-CoA carboxylase carboxyl transferase subunit beta: accD (TVTCOM_05560).
- (R)-Lactate => Pyruvate. (R)-Lactate + 2 NAD+ + 2 Reduced ferredoxin <=> Pyruvate + 2 NADH + 2 Oxidized ferredoxin (R13049, EC 1.1.1.436). Catalysed by lactate dehydrogenase (NAD+,ferredoxin) subunit LctB: carD_1 (TVTCOM_24050).
- Phosphoenolpyruvate => Pyruvate. Nucleoside triphosphate + Pyruvate <=> NDP + Phosphoenolpyruvate (R02320, EC 2.7.1.40). Catalysed by pyruvate kinase: pyk_1, pyk_2.
- Oxaloacetate => Pyruvate. Oxaloacetate + 2 Sodium cation <=> Pyruvate + CO2 + 2 Sodium cation (R12212, EC 7.2.4.2). Catalysed by carboxybiotin decarboxylase: gcdB (TVTCOM_08160).
- (S)-Malate <=> Fumarate. (S)-Malate <=> Fumarate + H2O (R01082, EC 4.2.1.2). Catalysed by fumarate hydratase subunit alpha: ttdA (TVTCOM_09030); fumarate hydratase subunit beta: fumB (TVTCOM_09040).
- (S)-Lactate <=> Pyruvate. (S)-Lactate + NAD+ <=> Pyruvate + NADH + H+ (R00703, EC 1.1.1.27). Catalysed by L-lactate dehydrogenase: ldh1 (TVTCOM_19920), ldh (TVTCOM_32950).
- (S)-Lactate <=> (R)-Lactate (R01450, EC 5.1.2.1). Catalysed by lactate racemase: larA_1 (TVTCOM_12320), larA_2 (TVTCOM_24060).
- (S)-Lactate => Pyruvate. (S)-Lactate + 2 NAD+ + 2 Reduced ferredoxin <=> Pyruvate + 2 NADH + 2 Oxidized ferredoxin (R13050, EC 1.1.1.436). Catalysed by lactate dehydrogenase (NAD+,ferredoxin) subunit LctB: carD_1.
- Acetaldehyde <=> Acetyl-CoA. Acetaldehyde + CoA + NAD+ <=> Acetyl-CoA + NADH + H+ (R00228, EC 1.2.1.10). Catalysed by acetaldehyde dehydrogenase / alcohol dehydrogenase: adhE_1 (TVTCOM_05440), adhE_2 (TVTCOM_30030), adhE_3 (TVTCOM_30090).
- Ethanol <=> Acetaldehyde. Ethanol + NAD+ <=> Acetaldehyde + NADH + H+ (R00754, EC 1.1.1.1). Catalysed by acetaldehyde dehydrogenase / alcohol dehydrogenase: adhE_1, adhE_2, adhE_3.
- (R)-S-Lactoylglutathione => (R)-Lactate. (R)-S-Lactoylglutathione + H2O <=> Glutathione + (R)-Lactate (R01736, EC 3.1.2.6). Catalysed by hydroxyacylglutathione hydrolase: gloC (TVTCOM_35280).
- Methylglyoxal <=> (S)-Lactaldehyde. (S)-Lactaldehyde + NADP+ <=> Methylglyoxal + NADPH + H+ (R02260, EC 1.1.1.283). Catalysed by methylglyoxal/glyoxal reductase: yvgN (TVTCOM_12680).

Name of this pathway: Pyruvate metabolism - Terrisporobacter vanillatitrophus
KEGG pathway tvt00620
Class: Metabolism > Carbohydrate metabolism

## Modules complete in this genome
- Phosphate acetyltransferase-acetate kinase pathway, acetyl-CoA => acetate (M00579)
